Propanoate degradation in Cellulosimicrobium funkei

Class: Organic acid metabolism. Proteins placed by automatic annotation (unreviewed entries).

Member: aconitate hydratase (EC 4.2.1.3). Genes: acnA (FB00_21055, A0A0H2KXT8), E1O70_05625 (A0A4Y8R735)
  citrate = D-threo-isocitrate [RHEA:10336]
Member: methylisocitrate lyase (EC 4.1.3.30). Genes: FB00_07495 (A0A0H2L4X4), prpB (E1O70_17495, A0A4Y8QZ79)
  (2S,3R)-3-hydroxybutane-1,2,3-tricarboxylate = pyruvate + succinate [RHEA:16809]
Member: 3-isopropylmalate dehydratase (EC 4.2.1.33). Genes: leuC (FB00_09145, A0A0H2KNJ7), leuC (E1O70_11130, A0A4Y8R1F4)
  (2R,3S)-3-isopropylmalate = (2S)-2-isopropylmalate [RHEA:32287]
